CTP biosynthesis via de novo pathway in Chondromyces crocatus

Class: Pyrimidine metabolism. Proteins placed by automatic annotation (unreviewed entries).

Sub-pathway: UDP from UMP (UMPK route)
Step 1 of 1: UMP kinase (EC 2.7.4.22). Genes: pyrH (CMC5_076240, A0A0K1ERV7)
  UMP + ATP = UDP + ADP [RHEA:24400]

Sub-pathway: CTP from UDP
Step 2 of 2: CTP synthase (glutamine hydrolyzing) (EC 6.3.4.2). Genes: pyrG (CMC5_076150, A0A0K1ERY5)
  UTP + L-glutamine + ATP + H2O = CTP + L-glutamate + ADP + phosphate + 2 H(+) [RHEA:26426]
  UTP + NH4(+) + ATP = CTP + ADP + phosphate + 2 H(+) [RHEA:16597]
  L-glutamine + H2O = L-glutamate + NH4(+) [RHEA:15889]
